Mycolic acid biosynthesis in Nocardioides antri

Class: Lipid metabolism. Proteins placed by automatic annotation (unreviewed entries).

Member: enoyl-[acyl-carrier-protein] reductase (NADH) (EC 1.3.1.9). Genes: fabI (F0U47_03630, A0A5B1MCG6)
  a 2,3-saturated acyl-[ACP] + NAD(+) = a (2E)-enoyl-[ACP] + NADH + H(+) [RHEA:10240]
